MapMan bin: RNA biosynthesis > RNA polymerase II-dependent transcription > transcription co-activation > MEDIATOR complex > tail module > component MED15
Species: Carpinus fangiana
Database: MapMan bin assignment (PLAZA 5.0)
Identifier: 15.3.4.4.3.5
Parent bin: RNA biosynthesis > RNA polymerase II-dependent transcription > transcription co-activation > MEDIATOR complex > tail module

Genes assigned to this bin (1):
- Cfa001928
